Riboflavin biosynthesis in Aquipluma nitroreducens

Class: Cofactor biosynthesis. Proteins placed by automatic annotation (unreviewed entries).

Sub-pathway: 2-hydroxy-3-oxobutyl phosphate from D-ribulose 5-phosphate
Step 1 of 1: 3,4-dihydroxy-2-butanone-4-phosphate synthase (EC 4.1.99.12); GTP cyclohydrolase II (EC 3.5.4.25). Genes: ribBA (AQPE_3323, A0A5K7SCF5)
  D-ribulose 5-phosphate = (2S)-2-hydroxy-3-oxobutyl phosphate + formate + H(+) [RHEA:18457]
  GTP + 4 H2O = 2,5-diamino-6-hydroxy-4-(5-phosphoribosylamino)-pyrimidine + formate + 2 phosphate + 3 H(+) [RHEA:23704]

Sub-pathway: 5-amino-6-(D-ribitylamino)uracil from GTP
Step 2 of 4: diaminohydroxyphosphoribosylaminopyrimidine deaminase (EC 3.5.4.26); 5-amino-6-(5-phosphoribosylamino)uracil reductase (EC 1.1.1.193). Genes: AQPE_1866 (A0A5K7S8C7)
  2,5-diamino-6-hydroxy-4-(5-phosphoribosylamino)-pyrimidine + H2O + H(+) = 5-amino-6-(5-phospho-D-ribosylamino)uracil + NH4(+) [RHEA:21868]
  5-amino-6-(5-phospho-D-ribitylamino)uracil + NADP(+) = 5-amino-6-(5-phospho-D-ribosylamino)uracil + NADPH + H(+) [RHEA:17845]

Sub-pathway: riboflavin from 2-hydroxy-3-oxobutyl phosphate and 5-amino-6-(D-ribitylamino)uracil
Step 1 of 2: 6,7-dimethyl-8-ribityllumazine synthase (EC 2.5.1.78). Genes: ribH (AQPE_3789, A0A5K7SDE6)
  (2S)-2-hydroxy-3-oxobutyl phosphate + 5-amino-6-(D-ribitylamino)uracil = 6,7-dimethyl-8-(1-D-ribityl)lumazine + phosphate + 2 H2O + H(+) [RHEA:26152]
